RNA biosynthesis > RNA polymerase II-dependent transcription > transcription co-activation > SAGA complex > SPT recruitment module > component SPT3/TAF13
Anthoceros agrestis, MapMan bin assignment (PLAZA 5.0)

Identifier: 15.3.4.3.3.5
Parent bin: RNA biosynthesis > RNA polymerase II-dependent transcription > transcription co-activation > SAGA complex > SPT recruitment module

Genes assigned to this bin (3):
- AagrBONN_evm.TU.Sc2ySwM_228.4423
- AagrBONN_evm.TU.Sc2ySwM_344.2318
- AagrBONN_evm.TU.Sc2ySwM_362.2238
